Corynebacterium accolens CA5

Carbohydrate-active enzymes of this genome, by CAZy family (locus or protein name [GenBank protein]).
Taxonomy ID: 38284
Lineage: cellular organisms; Bacteria; Bacillati; Actinomycetota; Actinomycetes; Mycobacteriales; Corynebacteriaceae; Corynebacterium
Glycoside Hydrolases (GH) in 9 proteins; GlycosylTransferases (GT) in 24 proteins; Carbohydrate Esterases (CE) in 6 proteins

GH13
  NLL51_03570 (TreS) [WKS65324.1]
GH25
  NLL51_08270 [WKS64126.1]
GH32
  NLL51_04315 [WKS65463.1]
GH76
  NLL51_06995 [WKS63887.1]
GHnc
  NLL51_01025 (fragment) [WKS64863.1]
  NLL51_10720 [WKS64573.1]
  NLL51_10800 [WKS65785.1]
  NLL51_04695 [WKS65529.1]
  NLL51_04950 [WKS65576.1]
GT2
  NLL51_03820 [WKS65371.1]
  NLL51_05935 [WKS63693.1]
  NLL51_02275 [WKS65086.1]
  NLL51_08815 [WKS64229.1]
GT4
  NLL51_10425 (MshA) [WKS64522.1]
  NLL51_00300 [WKS64730.1]
  NLL51_01560 [WKS64957.1]
  NLL51_08915 [WKS64249.1]
  NLL51_02470 [WKS65120.1]
GT20
  NLL51_10215 [WKS64485.1]
GT28
  NLL51_00415 (MurG) [WKS64752.1]
GT39
  NLL51_04985 [WKS65750.1]
GT51
  NLL51_07935 [WKS64064.1]
  NLL51_05515 [WKS65674.1]
GT53
  NLL51_05975 [WKS63701.1]
GT81
  NLL51_04335 [WKS65467.1]
GT85
  NLL51_05970 [WKS63700.1]
GT87
  NLL51_08130 [WKS64098.1]
  NLL51_07125 [WKS63913.1]
  NLL51_00320 [WKS64734.1]
GT89
  NLL51_08830 [WKS64232.1]
GT119
  NLL51_07425 [WKS63970.1]
  NLL51_00410 [WKS64751.1]
GTnc
  NLL51_01475 [WKS64947.1]
CE1
  NLL51_08835 [WKS64233.1]
  NLL51_08840 [WKS64234.1]
CE4
  NLL51_07535 [WKS63990.1]
CE9
  NLL51_07470 [WKS63978.1]
CE14
  NLL51_04410 [WKS65480.1]
  NLL51_04635 (McA) [WKS65518.1]